One subsystem of AGORA2 Lactobacillus equicursoris 66c, a genome-scale metabolic model of Lactobacillus equicursoris 66c, version 2.01: 4 reactions and 9 genes.
Reactions are grouped by the subsystem they have in other AGORA2 strains.

1. 5aizc decarboxylase, EC 4.1.1.21
   5-amino-1-(5-phospho-D-ribosyl)imidazole-4-carboxylate + H+ → 5-amino-1-(5-phospho-D-ribosyl)imidazole + CO2  (cytoplasm)
   Genes: (BN146_RS07485 and BN146_RS07490) or BN146_RS07485 or BN146_RS07490
   MetaNetX MNXR81638

2. Adenosine Deaminase, EC 3.5.4.4
   Adenosine + H2O + H+ → Inosine + Ammonium  (cytoplasm)
   Genes: BN146_RS07545
   Rhea 24411; KEGG R01560; MetaNetX MNXR95432

3. adenosine hydrolase, EC 3.2.2.8
   Adenosine + H2O → Adenine + D-ribose  (cytoplasm)
   Genes: BN146_RS06565 or BN146_RS05460 or BN146_RS02595
   MetaNetX MNXR68287

4. xanthine phosphoribosyltransferase, EC 2.4.2.22, 2.4.2.8
   5-Phospho-alpha-D-ribose 1-diphosphate + Xanthine → Diphosphate + Xanthosine 5-phosphate  (cytoplasm)
   Genes: BN146_RS06615 or BN146_RS05510 or BN146_RS01940
   KEGG R02142; MetaNetX MNXR105243

Subsystem: Purine catabolism